Pathway: Alanine, aspartate and glutamate metabolism - Chromohalobacter canadensis
KEGG pathway ccag00250
Organism: Chromohalobacter canadensis (Prokaryotes > Bacteria > other Gammaproteobacteria > Chromohalobacter)
The steps and any description are KEGG's general ones. This genome's genes are matched to them by orthology.
Only part of this genome's gene assignments is listed here.
Class: Metabolism > Amino acid metabolism

Reactions
  4-Aminobutanoate <=> Succinate semialdehyde. 4-Aminobutanoate + 2-Oxoglutarate <=> Succinate semialdehyde + L-Glutamate (R01648, EC 2.6.1.19). Catalysed by 5-aminovalerate/4-aminobutyrate aminotransferase: gabT (SR908_14135).
  Succinate semialdehyde => Succinate. Succinate semialdehyde + NAD+ + H2O <=> Succinate + NADH + H+ (R00713, EC 1.2.1.16). Catalysed by succinate-semialdehyde dehydrogenase / glutarate-semialdehyde dehydrogenase: SR908_02180, SR908_06530, SR908_14140.
  Succinate semialdehyde => Succinate. Succinate semialdehyde + NADP+ + H2O <=> Succinate + NADPH + H+ (R00714, EC 1.2.1.16, 1.2.1.79). Catalysed by succinate-semialdehyde dehydrogenase / glutarate-semialdehyde dehydrogenase: SR908_02180, SR908_06530, SR908_14140.
  L-Glutamate <=> Ammonia + 2-Oxoglutarate. L-Glutamate + NAD+ + H2O <=> 2-Oxoglutarate + Ammonia + NADH + H+ (R00243, EC 1.4.1.2). Catalysed by glutamate dehydrogenase: SR908_14360.
  L-Glutamate <=> Ammonia + 2-Oxoglutarate. L-Glutamate + NADP+ + H2O <=> 2-Oxoglutarate + Ammonia + NADPH + H+ (R00248, EC 1.4.1.13). Catalysed by glutamate synthase (NADPH) large chain: gltB (SR908_10595); glutamate synthase (NADPH) small chain: SR908_10600.
  L-Glutamine + 2-Oxoglutarate => L-Glutamate. 2 L-Glutamate + NADP+ <=> L-Glutamine + 2-Oxoglutarate + NADPH + H+ (R00114, EC 1.4.1.13). Catalysed by glutamate synthase (NADPH) large chain: gltB; glutamate synthase (NADPH) small chain: SR908_10600.
  L-Glutamate => L-Glutamine. ATP + L-Glutamate + Ammonia <=> ADP + Orthophosphate + L-Glutamine (R00253, EC 6.3.1.2). Catalysed by glutamine synthetase: glnA (SR908_06910), SR908_11265, SR908_13520, SR908_13560.
  L-Glutamine => Ammonia + L-Glutamate. L-Glutamine + H2O <=> L-Glutamate + Ammonia (R00256, EC 6.3.5.5). Catalysed by carbamoyl-phosphate synthase large subunit: carB (SR908_09010); carbamoyl-phosphate synthase small subunit: carA (SR908_09005).
  L-Glutamine => Carbamoyl phosphate. 2 ATP + L-Glutamine + HCO3- + H2O <=> 2 ADP + Orthophosphate + L-Glutamate + Carbamoyl phosphate (R00575, EC 6.3.5.5). Catalysed by carbamoyl-phosphate synthase large subunit: carB; carbamoyl-phosphate synthase small subunit: carA.
  2-Oxoglutaramate => 2-Oxoglutarate. 2-Oxoglutaramate + H2O <=> 2-Oxoglutarate + Ammonia (R00269, EC 3.5.1.3). Catalysed by omega-amidase: SR908_00640.
  L-Glutamine => D-Glucosamine 6-phosphate. L-Glutamine + D-Fructose 6-phosphate <=> L-Glutamate + D-Glucosamine 6-phosphate (R00768, EC 2.6.1.16). Catalysed by glutamine---fructose-6-phosphate transaminase (isomerizing): glmS (SR908_08330), SR908_13810.
  L-Glutamine => 5-Phosphoribosylamine. 5-Phosphoribosylamine + Diphosphate + L-Glutamate <=> L-Glutamine + 5-Phospho-alpha-D-ribose 1-diphosphate + H2O (R01072, EC 2.4.2.14). Catalysed by amidophosphoribosyltransferase: purF (SR908_14025).
  (S)-1-Pyrroline-5-carboxylate <=> L-Glutamate. (S)-1-Pyrroline-5-carboxylate + NAD+ + 2 H2O <=> L-Glutamate + NADH + H+ (R00707, EC 1.2.1.88). Catalysed by RHH-type transcriptional regulator, proline utilization regulon repressor / proline dehydrogenase / delta 1-pyrroline-5-carboxylate dehydrogenase: putA (SR908_13945).
  (S)-1-Pyrroline-5-carboxylate <=> L-Glutamate. (S)-1-Pyrroline-5-carboxylate + NADP+ + 2 H2O <=> L-Glutamate + NADPH + H+ (R00708, EC 1.2.1.88). Catalysed by RHH-type transcriptional regulator, proline utilization regulon repressor / proline dehydrogenase / delta 1-pyrroline-5-carboxylate dehydrogenase: putA.
  L-Alanine <=> Pyruvate. L-Alanine + 2-Oxoglutarate <=> Pyruvate + L-Glutamate (R00258, EC 2.6.1.2). Catalysed by alanine-synthesizing transaminase: SR908_14400.
  Pyruvate => L-Alanine. L-Alanine + NAD+ + H2O <=> Pyruvate + Ammonia + NADH + H+ (R00396, EC 1.4.1.1). Catalysed by alanine dehydrogenase: ald (SR908_05830).
  2-Oxosuccinamate => Oxaloacetate. 2-Oxosuccinamate + H2O <=> Oxaloacetate + Ammonia (R00348, EC 3.5.1.3). Catalysed by omega-amidase: SR908_00640.
  L-Aspartate <=> Oxaloacetate. L-Aspartate + 2-Oxoglutarate <=> Oxaloacetate + L-Glutamate (R00355, EC 2.6.1.1). Catalysed by aspartate aminotransferase: SR908_12705; aspartate aminotransferase: SR908_14290.
  L-Asparagine => L-Aspartate. L-Asparagine + H2O <=> L-Aspartate + Ammonia (R00485, EC 3.5.1.1). Catalysed by L-asparaginase: SR908_01090.
  L-Aspartate => N6-(1,2-Dicarboxyethyl)-AMP. GTP + IMP + L-Aspartate <=> GDP + Orthophosphate + N6-(1,2-Dicarboxyethyl)-AMP (R01135, EC 6.3.4.4). Catalysed by adenylosuccinate synthase: SR908_14100.
  N6-(1,2-Dicarboxyethyl)-AMP => Fumarate. N6-(1,2-Dicarboxyethyl)-AMP <=> Fumarate + AMP (R01083, EC 4.3.2.2). Catalysed by adenylosuccinate lyase: purB (SR908_02985).
  L-Aspartate => N-Carbamoyl-L-aspartate. Carbamoyl phosphate + L-Aspartate <=> Orthophosphate + N-Carbamoyl-L-aspartate (R01397, EC 2.1.3.2). Catalysed by aspartate carbamoyltransferase catalytic subunit: pyrB (SR908_07675).
  L-Aspartate => N-(L-Arginino)succinate. ATP + L-Citrulline + L-Aspartate <=> AMP + Diphosphate + N-(L-Arginino)succinate (R01954, EC 6.3.4.5). Catalysed by argininosuccinate synthase: SR908_01540.
  N-(L-Arginino)succinate => Fumarate. N-(L-Arginino)succinate <=> Fumarate + L-Arginine (R01086, EC 4.3.2.1). Catalysed by argininosuccinate lyase: argH (SR908_08905).
